CDP-diacylglycerol biosynthesis in Carlito syrichta

Class: Phospholipid metabolism. Proteins placed by automatic annotation (unreviewed entries).

Sub-pathway: CDP-diacylglycerol from sn-glycerol 3-phosphate
Step 1 of 3: glycerol-3-phosphate 1-O-acyltransferase (EC 2.3.1.15). Genes: GPAM (A0A1U7TG71)
  sn-glycerol 3-phosphate + an acyl-CoA = a 1-acyl-sn-glycero-3-phosphate + CoA [RHEA:15325]
  sn-glycerol 3-phosphate + hexadecanoyl-CoA = 1-hexadecanoyl-sn-glycero-3-phosphate + CoA [RHEA:35723]
  sn-glycerol 3-phosphate + (9Z)-octadecenoyl-CoA = 1-(9Z-octadecenoyl)-sn-glycero-3-phosphate + CoA [RHEA:37199]
  (9Z,12Z)-octadecadienoyl-CoA + sn-glycerol 3-phosphate = 1-(9Z,12Z)-octadecadienoyl-sn-glycero-3-phosphate + CoA [RHEA:37203]
  dodecanoyl-CoA + sn-glycerol 3-phosphate = 1-dodecanoyl-sn-glycerol 3-phosphate + CoA [RHEA:35727]
  sn-glycerol 3-phosphate + octadecanoyl-CoA = 1-octadecanoyl-sn-glycero-3-phosphate + CoA [RHEA:37195]
  1-acyl-sn-glycero-3-phospho-(1'-sn-glycerol) + an acyl-CoA = a 1,2-diacyl-sn-glycero-3-phospho-(1'-sn-glycerol) + CoA [RHEA:33203]
Step 3 of 3: phosphatidate cytidylyltransferase (EC 2.7.7.41). Genes: TAMM41 (A0A1U7TRH9)
  a 1,2-diacyl-sn-glycero-3-phosphate + CTP + H(+) = a CDP-1,2-diacyl-sn-glycerol + diphosphate [RHEA:16229]
Step 3 of 3: phosphatidate cytidylyltransferase (EC 2.7.7.41). Genes: CDS2 (A0A1U7U6T7)
  a 1,2-diacyl-sn-glycero-3-phosphate + CTP + H(+) = a CDP-1,2-diacyl-sn-glycerol + diphosphate [RHEA:16229]
  1,2-di-(5Z,8Z,11Z,14Z)-eicosatetraenoyl-sn-glycero-3-phosphate + CTP + H(+) = 1,2-di-(5Z,8Z,11Z,14Z-eicosatetraenoyl)-sn-glycero-3-cytidine-5'-diphosphate + diphosphate [RHEA:45656]
  1-octadecanoyl-2-(9Z,12Z-octadecadienoyl)-sn-glycero-3-phosphate + CTP + H(+) = 1-octadecanoyl-2-(9Z,12Z-octadecadienoyl)-sn-glycero-3-cytidine-5'-diphosphate + diphosphate [RHEA:45660]
  1-octadecanoyl-2-(5Z,8Z,11Z,14Z-eicosatetraenoyl)-sn-glycero-3-phosphate + CTP + H(+) = 1-octadecanoyl-2-(5Z,8Z,11Z,14Z-eicosatetraenoyl)-sn-glycero-3-cytidine-5'-diphosphate + diphosphate [RHEA:45648]
  1,2-di-(9Z,12Z-octadecadienoyl)-sn-glycero-3-phosphate + CTP + H(+) = 1,2-di-(9Z,12Z-octadecadienoyl)-sn-glycero-3-cytidine-5'-diphosphate + diphosphate [RHEA:45672]
  1-octadecanoyl-2-(9Z-octadecenoyl)-sn-glycero-3-phosphate + CTP + H(+) = 1-octadecanoyl-2-(9Z-octadecenoyl)-sn-glycero-3-cytidine-5'-diphosphate + diphosphate [RHEA:45664]
  1,2-di-(9Z-octadecenoyl)-sn-glycero-3-phosphate + CTP + H(+) = 1,2-di-(9Z-octadecenoyl)-sn-glycero-3-cytidine-5'-diphosphate + diphosphate [RHEA:45676]
  1-octadecanoyl-2-(4Z,7Z,10Z,13Z,16Z,19Z-docosahexaenoyl)-sn-glycero-3-phosphate + CTP + H(+) = 1-octadecanoyl-2-(4Z,7Z,10Z,13Z,16Z,19Z-docosahexaenoyl)-sn-glycero-3-cytidine-5'-diphosphate + diphosphate [RHEA:45668]
  1-hexadecanoyl-2-(5Z,8Z,11Z,14Z-eicosatetraenoyl)-sn-glycero-3-phosphate + CTP + H(+) = 1-hexadecanoyl-2-(5Z,8Z,11Z,14Z-eicosatetraenoyl)-sn-glycero-3-cytidine-5'-diphosphate + diphosphate [RHEA:45652]
Step 3 of 3: phosphatidate cytidylyltransferase (EC 2.7.7.41). Genes: CDS1 (A0A3Q0EAH1)
  a 1,2-diacyl-sn-glycero-3-phosphate + CTP + H(+) = a CDP-1,2-diacyl-sn-glycerol + diphosphate [RHEA:16229]
  1-octadecanoyl-2-(9Z-octadecenoyl)-sn-glycero-3-phosphate + CTP + H(+) = 1-octadecanoyl-2-(9Z-octadecenoyl)-sn-glycero-3-cytidine-5'-diphosphate + diphosphate [RHEA:45664]
  1,2-di-(5Z,8Z,11Z,14Z)-eicosatetraenoyl-sn-glycero-3-phosphate + CTP + H(+) = 1,2-di-(5Z,8Z,11Z,14Z-eicosatetraenoyl)-sn-glycero-3-cytidine-5'-diphosphate + diphosphate [RHEA:45656]
  1-octadecanoyl-2-(5Z,8Z,11Z,14Z-eicosatetraenoyl)-sn-glycero-3-phosphate + CTP + H(+) = 1-octadecanoyl-2-(5Z,8Z,11Z,14Z-eicosatetraenoyl)-sn-glycero-3-cytidine-5'-diphosphate + diphosphate [RHEA:45648]
  1-octadecanoyl-2-(9Z,12Z-octadecadienoyl)-sn-glycero-3-phosphate + CTP + H(+) = 1-octadecanoyl-2-(9Z,12Z-octadecadienoyl)-sn-glycero-3-cytidine-5'-diphosphate + diphosphate [RHEA:45660]
  1-hexadecanoyl-2-(5Z,8Z,11Z,14Z-eicosatetraenoyl)-sn-glycero-3-phosphate + CTP + H(+) = 1-hexadecanoyl-2-(5Z,8Z,11Z,14Z-eicosatetraenoyl)-sn-glycero-3-cytidine-5'-diphosphate + diphosphate [RHEA:45652]
  1,2-di-(9Z-octadecenoyl)-sn-glycero-3-phosphate + CTP + H(+) = 1,2-di-(9Z-octadecenoyl)-sn-glycero-3-cytidine-5'-diphosphate + diphosphate [RHEA:45676]
  1-octadecanoyl-2-(4Z,7Z,10Z,13Z,16Z,19Z-docosahexaenoyl)-sn-glycero-3-phosphate + CTP + H(+) = 1-octadecanoyl-2-(4Z,7Z,10Z,13Z,16Z,19Z-docosahexaenoyl)-sn-glycero-3-cytidine-5'-diphosphate + diphosphate [RHEA:45668]
  1,2-di-(9Z,12Z-octadecadienoyl)-sn-glycero-3-phosphate + CTP + H(+) = 1,2-di-(9Z,12Z-octadecadienoyl)-sn-glycero-3-cytidine-5'-diphosphate + diphosphate [RHEA:45672]

Not placed at a step:
Other members. Genes: TAMM41 (A0A3Q0E8A8)
